One subsystem of EMBL GEMs Actinomadura kijaniata NBRC 14229, a genome-scale metabolic model of Actinomadura kijaniata NBRC 14229: 3 reactions and 3 genes.
The model file names no subsystems; reactions are grouped by the subsystem or pathway that their identifiers have in BiGG, VMH, KEGG or MetaCyc, so a group may be only a fragment of its pathway.

- L-Homoserine + NAD+ <-> L-Aspartate 4-semialdehyde + H+ + NADH in the cytosol. HSDx (EC 1.1.1.3), encoded by WP_067813808.1.
- L-Allo-threonine -> Acetaldehyde + Glycine in the cytosol. L-allo-Threonine Aldolase (EC 4.1.2.5), encoded by WP_067828828.1.
- L-Threonine -> Acetaldehyde + Glycine in the cytosol. Threonine aldolase (EC 4.1.2.5), encoded by WP_067820601.1 or WP_067828828.1.

Genes: WP_067813808.1, WP_067828828.1, WP_067820601.1

Subsystem: Glycine, serine, alanine, and threonine metabolism